PpGpp biosynthesis in Brevibacterium ravenspurgense

Class: Purine metabolism. Proteins placed by automatic annotation (unreviewed entries).

Sub-pathway: ppGpp from GTP
Step 1 of 2: GTP diphosphokinase (EC 2.7.6.5). Genes: relA (Bravens_01106, A0A150H8U5)
  GTP + ATP = guanosine 3'-diphosphate 5'-triphosphate + AMP [RHEA:22088]
